A KEGG organism pathway
Organism: Sphingopyxis sp. J-6 (Prokaryotes > Bacteria > Alphaproteobacteria > Sphingopyxis)
The steps and any description are KEGG's general ones. This genome's genes are matched to them by orthology.

Reactions:
* 3-Oxo-OPC8-CoA => OPC6-CoA. OPC6-CoA + Acetyl-CoA <=> CoA + 3-Oxo-OPC8-CoA (R07891, EC 2.3.1.16). Catalysed by acetyl-CoA acyltransferase: V6U71_00490, V6U71_01170, V6U71_05025.
* 3-Oxo-OPC6-CoA => OPC4-CoA. OPC4-CoA + Acetyl-CoA <=> CoA + 3-Oxo-OPC6-CoA (R07895, EC 2.3.1.16). Catalysed by acetyl-CoA acyltransferase: V6U71_00490, V6U71_01170, V6U71_05025.
* 3-Oxo-OPC4-CoA => (+)-7-Isojasmonic acid CoA. (+)-7-Isojasmonic acid CoA + Acetyl-CoA <=> CoA + 3-Oxo-OPC4-CoA (R07899, EC 2.3.1.16). Catalysed by acetyl-CoA acyltransferase: V6U71_00490, V6U71_01170, V6U71_05025.
* Phosphatidylcholine => (9Z,12Z,15Z)-Octadecatrienoic acid. Phosphatidylcholine + H2O <=> 1-Acyl-sn-glycero-3-phosphocholine + (9Z,12Z,15Z)-Octadecatrienoic acid (R07859, EC 3.1.1.4). Catalysed by TAG lipase / steryl ester hydrolase / phospholipase A2 / LPA acyltransferase: V6U71_02435.

This pathway is alpha-Linolenic acid metabolism - Sphingopyxis sp. J-6.
KEGG pathway spjj00592
Class: Metabolism > Lipid metabolism
